XMP biosynthesis via de novo pathway in Priestia filamentosa

Class: Purine metabolism. Proteins placed by automatic annotation (unreviewed entries).

Sub-pathway: XMP from IMP
Step 1 of 1: IMP dehydrogenase (EC 1.1.1.205). Genes: guaB (BEH_00075, A0A1X7GWN3)
  IMP + NAD(+) + H2O = XMP + NADH + H(+) [RHEA:11708]
